# Arginine biosynthesis - Corynebacterium macclintockiae
KEGG pathway cmal00220
Organism: Corynebacterium macclintockiae (Prokaryotes > Bacteria > Actinomycetota > Corynebacterium)
Genes are placed on KEGG's reference pathway by orthology. The organism may not use every step.
Only part of this genome's gene assignments is listed here.
Class: Metabolism > Amino acid metabolism

Ornithine-ammonia cycle (module M00978, partly present)
(1) Ammonia => L-Glutamine. Reaction R00253.
(2) L-Glutamine => Carbamoyl phosphate. 2 ATP + L-Glutamine + HCO3- + H2O <=> 2 ADP + Orthophosphate + L-Glutamate + Carbamoyl phosphate (R00575, EC 6.3.5.5). Catalysed by carbamoyl-phosphate synthase large subunit: carB (ACMX9P_05365); carbamoyl-phosphate synthase small subunit: carA (ACMX9P_05360).
(3) Carbamoyl phosphate => L-Citrulline. Carbamoyl phosphate + L-Ornithine <=> Orthophosphate + L-Citrulline (R01398, EC 2.1.3.3). Catalysed by ornithine carbamoyltransferase: argF (ACMX9P_06200).
(4) L-Citrulline => N-(L-Arginino)succinate. Reaction R01954.
(5) N-(L-Arginino)succinate => L-Arginine. N-(L-Arginino)succinate <=> Fumarate + L-Arginine (R01086, EC 4.3.2.1). Catalysed by argininosuccinate lyase: argH (ACMX9P_06185).
(6) L-Arginine => CO2 + Ammonia. Reaction R13308.

Further reactions
N-Acetyl-L-glutamate => N-Acetyl-L-glutamate 5-phosphate. ATP + N-Acetyl-L-glutamate <=> ADP + N-Acetyl-L-glutamate 5-phosphate (R02649, EC 2.7.2.8). Catalysed by acetylglutamate kinase: argB (ACMX9P_06210).
N-Acetyl-L-glutamate 5-phosphate => N-Acetyl-L-glutamate 5-semialdehyde. N-Acetyl-L-glutamate 5-semialdehyde + Orthophosphate + NADP+ <=> N-Acetyl-L-glutamate 5-phosphate + NADPH + H+ (R03443, EC 1.2.1.38). Catalysed by N-acetyl-gamma-glutamyl-phosphate reductase: argC (ACMX9P_06220).
L-Glutamate <=> Ammonia. L-Glutamate + NADP+ + H2O <=> 2-Oxoglutarate + Ammonia + NADPH + H+ (R00248, EC 1.4.1.4). Catalysed by glutamate dehydrogenase (NADP+): gdhA (ACMX9P_04495).
L-Glutamine => Ammonia. L-Glutamine + H2O <=> L-Glutamate + Ammonia (R00256, EC 3.5.1.2, 6.3.5.5). Catalysed by carbamoyl-phosphate synthase large subunit: carB; carbamoyl-phosphate synthase small subunit: carA; phosphoribosylformylglycinamidine synthase subunit PurQ / glutaminase: purQ (ACMX9P_08825).
